Leishmaniasis - Peromyscus maniculatus bairdii (prairie deer mouse)
KEGG pathway pmav05140
Organism: Peromyscus maniculatus bairdii (prairie deer mouse) (Eukaryotes > Animals > Mammals > Rodents)
Genes are placed on KEGG's reference pathway by orthology. The organism may not use every step.
Only part of this genome's gene assignments is listed here.
Class: Human Diseases > Infectious disease: parasitic

[Interactions and regulation (reference wiring, genes placed by orthology)]
- Tlr2 activates Myd88.
- Tlr2 indirectly activates Nos2.
- Myd88 activates Irak1/Irak4.
- Irak1/Irak4 activates Traf6.
- Traf6 activates the complex of Tab1/Tab2 + Map3k7.
- The complex of Tab1/Tab2 + Map3k7 indirectly phosphorylates Nfkbib/Nfkbia.
- Nfkbib/Nfkbia dissociates from Nfkb1/Rela.
- Nfkb1/Rela induces expression of Il1b, Il12a/Il12b and Tnf.
- Nos2 activates Nitric oxide.
- Il10 indirectly inhibits Nos2.
- 102910862 [C3] binds Itgam/Itgb2.
- Itgam/Itgb2 indirectly activates Ptgs2.
- Ptgs2 activates Prostaglandin E2.
- Tgfb1/Tgfb2/Tgfb3 indirectly inhibits Nos2.
- 102915232 [FCGR2A]/102915752 [FCGR3] indirectly activates Mapk12 group (Mapk12, Mapk11, Mapk13, Mapk14) and Ptgs2.
- Mapk12 group induces expression of Nos2 and Il12a/Il12b.
- N-Acylsphingosine inhibits Prkcb.
- N-Acylsphingosine indirectly inhibits Mapk3/Mapk1.
- Prkcb activates the complex of Ncf2 + Ncf4.
- Prkcb activates Mapk3/Mapk1 by phosphorylation.
- The complex of Ncf2 + Ncf4 dissociates from the complex of Cybb + Cyba.
- Mapk3/Mapk1 activates Elk1 and Jun by phosphorylation.
- Elk1 induces expression of Fos.
- Jak1/Jak2 activates Stat1 by phosphorylation.
- Stat1 induces expression of Nos2 and Il12a/Il12b.

[Genes]
- Nfkb1 (102922508): nuclear factor NF-kappa-B p105 subunit [K02580]
- Nfkbib (102924866): NF-kappa-B inhibitor beta [K02581]
- Tnf (102917922): tumor necrosis factor superfamily, member 2 [K03156]
- Traf6 (102907860): TNF receptor-associated factor 6 [K03175; EC 2.3.2.27]
- Eef1a1 (102923898): elongation factor 1-alpha [K03231]
- Eef1a2 (102927591): elongation factor 1-alpha [K03231]
- 102910862: complement C3 isoform X1 [K03990]
- Mapk3 (102904106): (RefSeq) mitogen-activated protein kinase 3 [K04371; EC 2.7.11.24]
- Mapk1 (102918009): (RefSeq) mitogen-activated protein kinase 1 [K04371; EC 2.7.11.24]
- Elk1 (102909433): ETS domain-containing protein Elk-1 [K04375]
- Fos (102918285): proto-oncogene protein c-fos [K04379]
- Tab1 (102928220): TAK1-binding protein 1 [K04403]
- Tab2 (102925398): TAK1-binding protein 2 [K04404]
- Map3k7 (102904529): (RefSeq) mitogen-activated protein kinase kinase kinase 7 isoform X2 [K04427; EC 2.7.11.25]
- Mapk12 (102915965): (RefSeq) mitogen-activated protein kinase 12 [K04441; EC 2.7.11.24]
- Mapk11 (102916291): (RefSeq) mitogen-activated protein kinase 11 isoform X7 [K04441; EC 2.7.11.24]
- Mapk13 (102920948): (RefSeq) mitogen-activated protein kinase 13 [K04441; EC 2.7.11.24]
- Mapk14 (102921259): (RefSeq) mitogen-activated protein kinase 14 isoform X2 [K04441; EC 2.7.11.24]
- Jak2 (102921378): (RefSeq) tyrosine-protein kinase JAK2 [K04447; EC 2.7.10.2]
- Jun (102928375): transcription factor AP-1 [K04448]
- Il1b (102908066): interleukin 1 beta [K04519]
- Ifng (102918129): interferon gamma [K04687]
- Myd88 (102920959): myeloid differentiation primary response protein MyD88 [K04729]
- Irak1 (102925638): (RefSeq) interleukin-1 receptor-associated kinase 1 isoform X1 [K04730; EC 2.7.11.1]
- Irak4 (102922961): (RefSeq) interleukin-1 receptor-associated kinase 4 [K04733; EC 2.7.11.1]
- Nfkbia (102928042): NF-kappa-B inhibitor alpha [K04734]
- Rela (102921752): transcription factor p65 [K04735]
- Il12a (102921500): interleukin 12A [K05406]
- Il12b (102908508): interleukin 12B [K05425]
- Il10 (102919059): interleukin 10 [K05443]
- Itgb1 (102911717): integrin beta-1 isoform X1 [K05719]
- Itgam (102924220): (RefSeq) integrin alpha-M [K06461]
- 102915752: low affinity immunoglobulin gamma Fc receptor III [K06463]
- Itgb2 (102906339): (RefSeq) integrin beta-2 [K06464]
- 102915232: low affinity immunoglobulin gamma Fc receptor II-a [K06472]
- Itga4 (102928663): integrin alpha-4 [K06483]
- Cyba (102924471): cytochrome b-245, alpha polypeptide [K08009]
- Ncf2 (102915367): neutrophil cytosolic factor 2 [K08010]
- Ncf4 (102921893): neutrophil cytosolic factor 4 [K08012]
- Tlr2 (102920333): (RefSeq) toll-like receptor 2 isoform X2 [K10159]
- Jak1 (102911463): (RefSeq) tyrosine-protein kinase JAK1 [K11217; EC 2.7.10.2]
- Stat1 (102914093): signal transducer and activator of transcription 1 [K11220]
- Ptgs2 (102923319): prostaglandin-endoperoxide synthase 2 [K11987; EC 1.14.99.1]
- Nos2 (102910441): nitric-oxide synthase, inducible [K13241; EC 1.14.13.39]
- Tgfb1 (102929158): transforming growth factor beta-1 [K13375]
- Tgfb2 (102927269): transforming growth factor beta-2 [K13376]
- Tgfb3 (102916871): transforming growth factor beta-3 [K13377]
- Marcksl1 (102919965): MARCKS-related protein [K13536]
- Prkcb (102903918): (RefSeq) protein kinase C beta type isoform X2 [K19662; EC 2.7.11.13]
- Cybb (102916607): NADPH oxidase 2 [K21421; EC 1.-.-.-]
